# Cell cycle organisation > DNA replication > elongation > DNA polymerase alpha complex > primase component POLA3

Organism: Triticum aestivum
Source: MapMan bin assignment (PLAZA 5.0)

Genes assigned to this bin (3):
- LOC123045303 (probable DNA primase large subunit)
- LOC123053140 (probable DNA primase large subunit)
- LOC123189051 (probable DNA primase large subunit)

Identifier: 13.2.3.1.3
Parent bin: Cell cycle organisation > DNA replication > elongation > DNA polymerase alpha complex
